Vesicle trafficking > post-Golgi trafficking > vacuolar protein sorting > storage vacuole sorting receptor (RMR)
Oryza sativa ssp. indica, MapMan bin assignment (PLAZA 5.0)

Identifier: 22.3.3.2
Parent bin: Vesicle trafficking > post-Golgi trafficking > vacuolar protein sorting

Genes assigned to this bin (2):
- OsR498G0305289500.01
- OsR498G0815033900.01
